Organism: Cucumis sativus. Proteins placed by automatic annotation (unreviewed entries).

Member: chlorophyllase (EC 3.1.1.14). Genes: Csa_2G222090 (A0A0A0LNT6)
  a chlorophyll + H2O = a chlorophyllide + phytol + H(+) [RHEA:19605]
Other members. Genes: Csa_5G470560 (A0A0A0KTW5), Csa_2G224250 (A0A0A0LIE1)

Pathway: chlorophyll degradation (porphyrin-containing compound metabolism) in Cucumis sativus.
